A KEGG organism pathway
Organism: Dermacoccus nishinomiyaensis (Prokaryotes > Bacteria > Actinomycetota > Dermacoccus)
Projected from a reference pathway through KEGG orthologs, so not all of it need apply to this organism.

Reactions:
1D-myo-Inositol 3-phosphate => myo-Inositol. 1D-myo-Inositol 3-phosphate + H2O <=> myo-Inositol + Orthophosphate (R01187, EC 3.1.3.25). Catalysed by myo-inositol-1(or 4)-monophosphatase: HX89_06365.
Inositol 1-phosphate => myo-Inositol. Inositol 1-phosphate + H2O <=> myo-Inositol + Orthophosphate (R01185, EC 3.1.3.25). Catalysed by myo-inositol-1(or 4)-monophosphatase: HX89_06365.
3-Oxopropanoate => Acetyl-CoA. 3-Oxopropanoate + CoA + NAD+ <=> Acetyl-CoA + CO2 + NADH + H+ (R00705, EC 1.2.1.18, 1.2.1.27). Catalysed by malonate-semialdehyde dehydrogenase (acetylating) / methylmalonate-semialdehyde dehydrogenase: HX89_01185.
3-Oxopropanoate => Acetyl-CoA. 3-Oxopropanoate + CoA + NADP+ <=> Acetyl-CoA + CO2 + NADPH + H+ (R00706, EC 1.2.1.18). Catalysed by malonate-semialdehyde dehydrogenase (acetylating) / methylmalonate-semialdehyde dehydrogenase: HX89_01185.
Glycerone phosphate => D-Glyceraldehyde 3-phosphate. D-Glyceraldehyde 3-phosphate <=> Glycerone phosphate (R01015, EC 5.3.1.1). Catalysed by triosephosphate isomerase (TIM): HX89_07780.
1D-myo-Inositol 3-phosphate => 1-Phosphatidyl-1D-myo-inositol 3-phosphate. 1D-myo-Inositol 3-phosphate + CDP-diacylglycerol <=> 1-Phosphatidyl-1D-myo-inositol 3-phosphate + CMP (R13328, EC 2.7.8.-). Catalysed by phosphatidylinositol phosphate synthase: HX89_06770.
myo-Inositol 4-phosphate => myo-Inositol. myo-Inositol 4-phosphate + H2O <=> myo-Inositol + Orthophosphate (R01186, EC 3.1.3.25). Catalysed by myo-inositol-1(or 4)-monophosphatase: HX89_06365.
D-Glucose 6-phosphate <=> 1D-myo-Inositol 3-phosphate (R07324, EC 5.5.1.4). Catalysed by myo-inositol-1-phosphate synthase: HX89_00440.

The pathway described above: Inositol phosphate metabolism - Dermacoccus nishinomiyaensis
KEGG pathway dni00562
Class: Metabolism > Carbohydrate metabolism
